Subunit: JCHAIN
Organism: Homo sapiens

Predicted complexes listed under this subunit:
JCHAIN, PIGR [hu.MAP2]
JCHAIN, CD79A [CFinder, Compleat]
JCHAIN, EPX, BPIFB1, TMEM237 [hu.MAP2]
JCHAIN, PIGR, EPX, BPIFB1, TMEM237 [hu.MAP2]
JCHAIN, PIGR, LYZ, LEG1, MUC7, ZG16B [hu.MAP3]
JCHAIN, PIGR, LYZ, LEG1, FRMD1, ZNF491, MUC7, ZG16B [hu.MAP3]
JCHAIN, PIGR, LEG1, C10orf53, ZNF491, MUC7, ZG16B, CRNN [hu.MAP3]
JCHAIN, PIGR, LYZ, LEG1, C10orf53, FRMD1, ZNF491, MUC7, ZG16B [hu.MAP3]
JCHAIN, PIGR, MUC5AC, PABIR3, BPIFB1, ZG16B, MUC5B, BPIFA1, DMBT1 [hu.MAP3]
JCHAIN, PIGR, LTF, LYZ, MUC5AC, PABIR3, SPNS3, BPIFB1, ZG16B, MUC5B, BPIFA1, DMBT1 [hu.MAP3]